Cell cycle organisation > cell cycle control > cyclin-dependent regulation > cyclin activities > cyclin (CYCC)
Carpinus fangiana, MapMan bin assignment (PLAZA 5.0)

Identifier: 13.1.1.1.3
Parent bin: Cell cycle organisation > cell cycle control > cyclin-dependent regulation > cyclin activities

Genes assigned to this bin (1):
- Cfa021481
